Beta-alanine metabolism in Homo sapiens
Subsystem of ecHumanGEM (ecModels, model), a genome-scale metabolic model of Homo sapiens. It holds 47 reactions and 21 genes.

1. (No1)
   H2O + O2 + spermine + 3.6792e-05 prot_Q9NWM0 => 3-amino-propanal + H2O2 + spermidine  (cytosol)
   Genes: SMOX

2. (arm)
   3-amino-propanal + H2O + NADP+ => pmet_HMR_4079  (cytosol)
   Genes: ALDH3A2 or ALDH2 or ALDH1B1 or ALDH9A1 or ALDH7A1

3. (No1)
   4.1152e-06 prot_P51648 + pmet_HMR_4079 => beta-alanine + 2 H+ + NADPH  (cytosol)
   Genes: ALDH3A2

4. (No1)
   ATP + beta-alanine + histidine + 0.00049603 prot_A5YM72 => AMP + carnosine + H+ + PPi  (cytosol)
   Genes: CARNS1

5. (arm)
   carnosine + H2O => pmet_HMR_4427  (cytosol)
   Genes: CNDP2 or CNDP1

6. (No1)
   4.4803e-06 prot_Q96KP4 + pmet_HMR_4427 => beta-alanine + histidine  (cytosol)
   Genes: CNDP2

7. (No2)
   2.0129e-06 prot_Q96KN2 + pmet_HMR_4427 => beta-alanine + histidine  (cytosol)
   Genes: CNDP1

8. (No2)
   4.1152e-06 prot_P05091 + pmet_HMR_4079 => beta-alanine + 2 H+ + NADPH  (cytosol)
   Genes: ALDH2

9. (No3)
   4.1152e-06 prot_P30837 + pmet_HMR_4079 => beta-alanine + 2 H+ + NADPH  (cytosol)
   Genes: ALDH1B1

10. (No4)
   4.1152e-06 prot_P49189 + pmet_HMR_4079 => beta-alanine + 2 H+ + NADPH  (cytosol)
   Genes: ALDH9A1

11. (No5)
   4.1152e-06 prot_P49419 + pmet_HMR_4079 => beta-alanine + 2 H+ + NADPH  (cytosol)
   Genes: ALDH7A1

12. (arm)
   3-amino-propanal + H2O + NAD+ => pmet_HMR_7993  (cytosol)
   Genes: ALDH3A2 or ALDH2 or ALDH1B1 or ALDH9A1 or ALDH7A1

13. (No1)
   7.9365e-05 prot_P51648 + pmet_HMR_7993 => beta-alanine + 2 H+ + NADH  (cytosol)
   Genes: ALDH3A2

14. (No2)
   7.9365e-05 prot_P05091 + pmet_HMR_7993 => beta-alanine + 2 H+ + NADH  (cytosol)
   Genes: ALDH2

15. (No3)
   7.9365e-05 prot_P30837 + pmet_HMR_7993 => beta-alanine + 2 H+ + NADH  (cytosol)
   Genes: ALDH1B1

16. (No4)
   1.3959e-06 prot_P49189 + pmet_HMR_7993 => beta-alanine + 2 H+ + NADH  (cytosol)
   Genes: ALDH9A1

17. (No5)
   1.3959e-06 prot_P49419 + pmet_HMR_7993 => beta-alanine + 2 H+ + NADH  (cytosol)
   Genes: ALDH7A1

18. HMR_7991
   H2O + O2 + spermidine => 1,3-diaminopropane + 4-aminobutanal + H2O2  (cytosol)

19. (arm)
   1,3-diaminopropane + H2O + O2 => pmet_HMR_7992  (cytosol)
   Genes: AOC1 or AOC3 or AOC2

20. (No1)
   6.9444e-05 prot_P19801 + pmet_HMR_7992 => 3-amino-propanal + H+ + H2O2 + NH3  (cytosol)
   Genes: AOC1

21. (No2)
   3.7538e-05 prot_Q16853 + pmet_HMR_7992 => 3-amino-propanal + H+ + H2O2 + NH3  (cytosol)
   Genes: AOC3

22. (No3)
   3.7538e-05 prot_O75106 + pmet_HMR_7992 => 3-amino-propanal + H+ + H2O2 + NH3  (cytosol)
   Genes: AOC2

23. 1, 3-Diaminopropane:Oxygen Oxidoreductase (Deaminating) (arm)
   1,3-diaminopropane + H2O + O2 => pmet_13DAMPPOX  (cytosol)
   Genes: AOC1 or AOC3 or AOC2

24. 1, 3-Diaminopropane:Oxygen Oxidoreductase (Deaminating) (No1)
   6.9444e-05 prot_P19801 + pmet_13DAMPPOX => 3-amino-propanal + H2O2 + NH4+  (cytosol)
   Genes: AOC1

25. 1, 3-Diaminopropane:Oxygen Oxidoreductase (Deaminating) (No2)
   3.7538e-05 prot_Q16853 + pmet_13DAMPPOX => 3-amino-propanal + H2O2 + NH4+  (cytosol)
   Genes: AOC3

26. 1, 3-Diaminopropane:Oxygen Oxidoreductase (Deaminating) (No3)
   3.7538e-05 prot_O75106 + pmet_13DAMPPOX => 3-amino-propanal + H2O2 + NH4+  (cytosol)
   Genes: AOC2

27. (No1)
   4-aminobutanal + H2O + NAD+ + 1.3959e-06 prot_P49189 => 4-aminobutyrate + 2 H+ + NADH  (cytosol)
   Genes: ALDH9A1

28. (arm)
   aspartate + H+ => pmet_HMR_4174  (cytosol)
   Genes: GAD1 or GAD2

29. (No1)
   3.6075e-05 prot_Q99259 + pmet_HMR_4174 => beta-alanine + CO2  (cytosol)
   Genes: GAD1

30. (No2)
   3.6075e-05 prot_Q05329 + pmet_HMR_4174 => beta-alanine + CO2  (cytosol)
   Genes: GAD2

31. (No1)
   3-ureidopropionate + H+ + H2O + 0.00046296 prot_Q9UBR1 => beta-alanine + CO2 + NH3  (cytosol)
   Genes: UPB1

32. (arm)
   4-aminobutanal + H2O + NAD+ => pmet_HMR_4688  (mitochondria)
   Genes: ALDH3A2 or ALDH2 or ALDH1B1 or ALDH9A1 or ALDH7A1

33. (No1)
   7.9365e-05 prot_P51648 [cytosol] + pmet_HMR_4688 [mitochondria] => 4-aminobutyrate [mitochondria] + 2 H+ [mitochondria] + NADH [mitochondria]
   Genes: ALDH3A2

34. (No2)
   7.9365e-05 prot_P05091 [cytosol] + pmet_HMR_4688 [mitochondria] => 4-aminobutyrate [mitochondria] + 2 H+ [mitochondria] + NADH [mitochondria]
   Genes: ALDH2

35. (No3)
   7.9365e-05 prot_P30837 [cytosol] + pmet_HMR_4688 [mitochondria] => 4-aminobutyrate [mitochondria] + 2 H+ [mitochondria] + NADH [mitochondria]
   Genes: ALDH1B1

36. (No4)
   1.3959e-06 prot_P49189 [cytosol] + pmet_HMR_4688 [mitochondria] => 4-aminobutyrate [mitochondria] + 2 H+ [mitochondria] + NADH [mitochondria]
   Genes: ALDH9A1

37. (No5)
   1.3959e-06 prot_P49419 [cytosol] + pmet_HMR_4688 [mitochondria] => 4-aminobutyrate [mitochondria] + 2 H+ [mitochondria] + NADH [mitochondria]
   Genes: ALDH7A1

38. 3-Hydroxyisobutyryl-Coenzyme A Hydrolase (No1)
   H2O + 3-hydroxypropionyl-CoA + 1.0443e-06 prot_Q6NVY1 => CoA + H+ + hydracrylate  (cytosol)
   Genes: HIBCH

39. Beta-Aminopropion Aldehyde:NAD+ Oxidoreductase, Mitochondrial (arm)
   H2O + NAD+ + 3-amino-propanal => pmet_BAMPPALDOXm  (mitochondria)
   Genes: ALDH2 or ALDH1B1 or ALDH4A1

40. Beta-Aminopropion Aldehyde:NAD+ Oxidoreductase, Mitochondrial (No1)
   7.9365e-05 prot_P05091 [cytosol] + pmet_BAMPPALDOXm [mitochondria] => beta-alanine [mitochondria] + 2 H+ [mitochondria] + NADH [mitochondria]
   Genes: ALDH2

41. (reversible) (No1)
   AKG [mitochondria] + beta-alanine [mitochondria] + 2.1044e-05 prot_P80404 [cytosol] => 3-oxopropanoate [mitochondria] + glutamate [mitochondria]
   Genes: ABAT

42. (No1)
   3-oxopropanoate [mitochondria] + glutamate [mitochondria] + 2.1044e-05 prot_P80404 [cytosol] => AKG [mitochondria] + beta-alanine [mitochondria]
   Genes: ABAT

43. Beta-Aminopropion Aldehyde:NAD+ Oxidoreductase, Mitochondrial (No2)
   7.9365e-05 prot_P30837 [cytosol] + pmet_BAMPPALDOXm [mitochondria] => beta-alanine [mitochondria] + 2 H+ [mitochondria] + NADH [mitochondria]
   Genes: ALDH1B1

44. Beta-Aminopropion Aldehyde:NAD+ Oxidoreductase, Mitochondrial (No3)
   1.3959e-06 prot_P30038 [cytosol] + pmet_BAMPPALDOXm [mitochondria] => beta-alanine [mitochondria] + 2 H+ [mitochondria] + NADH [mitochondria]
   Genes: ALDH4A1

45. Propenoyl Coenzyme A Hydrolase, Peroxisomal (No1)
   H2O [peroxisome] + acrylyl-CoA [peroxisome] + 1.5288e-07 prot_Q08426 [cytosol] => 3-hydroxypropionyl-CoA [peroxisome]
   Genes: EHHADH

46. (No1)
   acrylyl-CoA [mitochondria] + H2O [mitochondria] + 4.9017e-08 prot_P30084 [cytosol] + 4.9017e-08 prot_P40939 [cytosol] + 4.9017e-08 prot_Q08426 [cytosol] => 3-hydroxypropionyl-CoA [mitochondria]
   Genes: HADHA and EHHADH and ECHS1

47. (reversible) (No1)
   3-hydroxypropionyl-CoA [mitochondria] + 4.9017e-08 prot_P30084 [cytosol] + 4.9017e-08 prot_P40939 [cytosol] + 4.9017e-08 prot_Q08426 [cytosol] => acrylyl-CoA [mitochondria] + H2O [mitochondria]
   Genes: HADHA and EHHADH and ECHS1

Genes: SMOX, ALDH3A2, ALDH2, ALDH1B1, ALDH9A1, ALDH7A1, GAD1, GAD2, ABAT, UPB1, CARNS1, CNDP2, CNDP1, HADHA, EHHADH, ECHS1, AOC1, AOC3, AOC2, HIBCH, ALDH4A1